A KEGG organism pathway
Organism: Fructilactobacillus sanfranciscensis (Prokaryotes > Bacteria > Bacilli > Fructilactobacillus)
Derived from the reference map by orthology, which does not show that the pathway is active here.

Genes:
- LSA_07880: hypothetical protein [K01448; EC 3.5.1.28]
- LSA_04630: hypothetical protein [K14205; EC 2.3.2.3]

The pathway described above: Cationic antimicrobial peptide (CAMP) resistance - Fructilactobacillus sanfranciscensis
KEGG pathway lsn01503
Class: Human Diseases > Drug resistance: antimicrobial
